Organism: Helianthus annuus
Source: MapMan bin assignment (PLAZA 5.0)

Genes assigned to this bin (1):
- HanXRQChr09g0259921

MapMan bin: Amino acid metabolism > degradation > branched-chain amino acid > valine > 3-hydroxyisobutyrate dehydrogenase
Identifier: 4.2.7.6.1
Parent bin: Amino acid metabolism > degradation > branched-chain amino acid > valine
